# RNA biosynthesis > DNA-dependent RNA polymerase (Pol) complexes > Pol I-V shared regulatory components > subunit 4

Organism: Spirodela polyrhiza
Source: MapMan bin assignment (PLAZA 5.0)

Genes assigned to this bin (2):
- Spipo10G0033700
- Spipo19G0038000

Identifier: 15.1.6.2
Parent bin: RNA biosynthesis > DNA-dependent RNA polymerase (Pol) complexes > Pol I-V shared regulatory components
